Glutathione biosynthesis in Weissella viridescens

Class: Sulfur metabolism. Proteins placed by automatic annotation (unreviewed entries).

Sub-pathway: glutathione from L-cysteine and L-glutamate
Step 1 of 2: glutamate--cysteine ligase (EC 6.3.2.2). Genes: IV50_GL000237 (A0A0R2HB58)
  L-cysteine + L-glutamate + ATP = gamma-L-glutamyl-L-cysteine + ADP + phosphate + H(+) [RHEA:13285]
